Polyketide sugar unit biosynthesis - Leptothrix cholodnii
KEGG pathway lch00523
Organism: Leptothrix cholodnii (Prokaryotes > Bacteria > Betaproteobacteria > Leptothrix)
Derived from the reference map by orthology, which does not show that the pathway is active here.
Class: Metabolism > Metabolism of terpenoids and polyketides

dTDP-L-Rha biosynthesis, Glc-1P => dTDP-L-Rha (module M00793, complete in this genome)
1. D-Glucose 1-phosphate => dTDP-glucose. dTTP + D-Glucose 1-phosphate <=> Diphosphate + dTDP-glucose (R02328, EC 2.7.7.24). Catalysed by glucose-1-phosphate thymidylyltransferase: Lcho_0621.
2. dTDP-glucose => dTDP-4-oxo-6-deoxy-D-glucose. dTDP-glucose <=> dTDP-4-oxo-6-deoxy-D-glucose + H2O (R06513, EC 4.2.1.46). Catalysed by dTDP-glucose 4,6-dehydratase: Lcho_0619.
3. dTDP-4-oxo-6-deoxy-D-glucose <=> dTDP-4-dehydro-beta-L-rhamnose (R06514, EC 5.1.3.13). Catalysed by dTDP-4-dehydrorhamnose 3,5-epimerase: Lcho_0622.
4. dTDP-4-dehydro-beta-L-rhamnose => dTDP-L-rhamnose. dTDP-L-rhamnose + NADP+ <=> dTDP-4-dehydro-beta-L-rhamnose + NADPH + H+ (R02777, EC 1.1.1.133). Catalysed by dTDP-4-dehydrorhamnose reductase: Lcho_0620.

Modules complete in this genome
  dTDP-L-Rha biosynthesis, Glc-1P => dTDP-L-Rha (M00793)
